AGORA2 Paenibacillus senegalimassiliensis CCUG 69869: Fatty acid oxidation
Organism: Paenibacillus senegalimassiliensis CCUG 69869
9 reactions and 6 genes.
Reactions are grouped by the subsystem they have in other AGORA2 strains.

- Acetyl-CoA + Butanoyl-CoA <-> 3-Oxohexanoyl-CoA + Coenzyme A in the cytoplasm. acetyl-CoA C-acyltransferase (butanoyl-CoA) (r) (EC 2.3.1.16), encoded by BN3279_RS22005 or BN3279_RS22005. MetaNetX MNXR343.
- Acetyl-CoA + Hexanoyl-CoA (n-C6:0CoA) <-> 3-Oxooctanoyl-CoA + Coenzyme A in the cytoplasm. acetyl-CoA C-acyltransferase (hexanoyl-CoA) (r) (EC 2.3.1.16), encoded by BN3279_RS22005. MetaNetX MNXR344.
- Acetyl-CoA + Octanoyl-CoA (n-C8:0CoA) <-> 3-Oxodecanoyl-CoA + Coenzyme A in the cytoplasm. acetyl-CoA C-acyltransferase (octanoyl-CoA) (r) (EC 2.3.1.16), encoded by BN3279_RS22005 or BN3279_RS22005. MetaNetX MNXR345.
- Acetyl-CoA + Decanoyl-CoA (n-C10:0CoA) <-> 3-Oxododecanoyl-CoA + Coenzyme A in the cytoplasm. acetyl-CoA C-acyltransferase (decanoyl-CoA) (r) (EC 2.3.1.16), encoded by BN3279_RS22005 or BN3279_RS22005. MetaNetX MNXR346.
- Acetyl-CoA + Dodecanoyl-CoA (n-C12:0CoA) <-> 3-Oxotetradecanoyl-CoA + Coenzyme A in the cytoplasm. acetyl-CoA C-acyltransferase (dodecanoyl-CoA) (r) (EC 2.3.1.16), encoded by BN3279_RS22005 or BN3279_RS22005. MetaNetX MNXR347.
- Acetyl-CoA + Tetradecanoyl-CoA (n-C14:0CoA) <-> 3-oxopalmitoyl-CoA(4-) + Coenzyme A in the cytoplasm. acetyl-CoA C-acyltransferase (tetradecanoyl-CoA) (r) (EC 2.3.1.16), encoded by BN3279_RS22005. MetaNetX MNXR348.
- Acetyl-CoA + ATP + Bicarbonate -> ADP + proton + Malonyl-CoA + hydrogenphosphate in the cytoplasm. Acetyl Coenzyme A Carboxylase (EC 6.4.1.2), encoded by BN3279_RS23095 or BN3279_RS23100. Rhea 11311; KEGG R00742; MetaNetX MNXR95219.
- acyl carrier protein + Malonyl-CoA <-> Coenzyme A + Malonyl-[acyl-carrier protein] in the cytoplasm. Malonyl Coenzyme A-Acp Transacylase (EC 2.3.1.85), encoded by BN3279_RS21035 or BN3279_RS21025 or BN3279_RS02100. MetaNetX MNXR35619.
- acyl carrier protein + Acetyl-CoA <-> Acetyl-ACP + Coenzyme A in the cytoplasm. Acetyl Coenzyme A Acp Transacylase (EC 2.3.1.38), encoded by BN3279_RS02100 or BN3279_RS21025. MetaNetX MNXR35617.